A KEGG organism pathway
Organism: Francisella tularensis subsp. novicida U112 (Prokaryotes > Bacteria > other Gammaproteobacteria > Francisella)
Derived from the reference map by orthology, which does not show that the pathway is active here.

Interactions and regulation (reference wiring, genes placed by orthology)
* Key: -> activation, -| inhibition, => induced expression, =| repressed expression, --- binding, -+- dissociation, ..> indirect effect, -/- lost interaction, ... state change.
* AW25_388 [acrA] --- AW25_387 [acrB]
* the complex of AW25_388 [acrA] + AW25_387 [acrB] --- AW25_285 [tolC]
* lpxA -> KDO2-lipid A

Genes
* AW25_388: efflux transporter, RND family, MFP subunit [K03585]
* AW25_387: acrB/AcrD/AcrF family protein [K18138]
* AW25_285: outer membrane efflux family protein [K12340]
* lpxA (AW25_523): acyl-[acyl-carrier-protein]-UDP-N-acetylglucosamine O-acyltransferase [K00677; EC 2.3.1.129]

This pathway is Cationic antimicrobial peptide (CAMP) resistance - Francisella tularensis subsp. novicida U112.
KEGG pathway ftx01503
Class: Human Diseases > Drug resistance: antimicrobial

Cationic antimicrobial peptides (CAMPs) play an important role in host defense against microbial infection and are key components of the innate immune response. These are found among all classes of life ranging from prokaryotes to humans. In addition to the natural peptides, thousands of synthetic variants have been produced. CAMPs weaken the integrity of the bacterial inner and outer membranes and subsequently kill bacterial cells. On the other hand, bacteria have developed a number of mechanisms against CAMPs. These resistance mechanisms include decreased affinity to CAMPs by substitution of anionic cell surface constituents with cationic molecules; biosynthesis and crosslinking of cell envelope components; external trapping mechanisms that bind or neutralize the CAMPs by direct secretion of proteins, or the release of CAMPs binding molecules from the host cell surface; membrane efflux pumps; and production of peptidases.
